Pyrroloquinoline quinone biosynthesis in Bradyrhizobium nanningense

Class: Cofactor biosynthesis. Proteins placed by automatic annotation (unreviewed entries).

Member: pyrroloquinoline-quinone synthase (EC 1.3.3.11). Genes: pqqC (XH99_22570, A0A4V1L1Q5)
  6-(2-amino-2-carboxyethyl)-7,8-dioxo-1,2,3,4,7,8-hexahydroquinoline-2,4-dicarboxylate + 3 O2 = pyrroloquinoline quinone + 2 H2O2 + 2 H2O + H(+) [RHEA:10692]
Member: PqqA peptide cyclase (EC 1.21.98.4). Genes: pqqE (XH99_21990, A0A4Q0S1Z7), pqqE (XH99_22580, A0A4Q0S388)
  [PQQ precursor protein] + S-adenosyl-L-methionine = E-Y cross-linked-[PQQ precursor protein] + 5'-deoxyadenosine + L-methionine + H(+) [RHEA:56836]
Other members. Genes: pqqB (XH99_22565, A0A4Q0RZH1), pqqD (XH99_22575, A0A4Q0S0D2), pqqA (XH99_22560, A0A4Q0S0F1), XH99_21985 (A0A4Q0S0H7), pqqA (XH99_20770, A0A4Q0S4C2)
